GMP biosynthesis in Dethiobacter alkaliphilus AHT 1

Class: Purine metabolism. Proteins placed by automatic annotation (unreviewed entries).

Sub-pathway: GMP from XMP (L-Gln route)
Step 1 of 1: GMP synthase (glutamine-hydrolyzing) (EC 6.3.5.2). Genes: guaA (DealDRAFT_1858, C0GH99)
  XMP + L-glutamine + ATP + H2O = GMP + L-glutamate + AMP + diphosphate + 2 H(+) [RHEA:11680]

Not placed at a step:
Other members. Genes: DealDRAFT_0137 (C0GCC8)
